EMBL GEMs Roseovarius albus CECT 7450: Amino Acid Metabolism
Organism: Roseovarius albus CECT 7450
5 reactions and 5 genes.
The model file names no subsystems; reactions are grouped by the subsystem or pathway that their identifiers have in BiGG, VMH, KEGG or MetaCyc, so a group may be only a fragment of its pathway.

1. L-alanine dehydrogenase, EC 1.4.1.1
   L-Alanine + H2O + Nicotinamide adenine dinucleotide => H+ + Nicotinamide adenine dinucleotide - reduced + Ammonium + Pyruvate  (cytosol)
   Genes: WP_085806304.1

2. Carboxyspermidine dehydrogenase, EC 1.5.1.43
   L-Aspartate 4-semialdehyde + H+ + Nicotinamide adenine dinucleotide phosphate - reduced + Putrescine => H2O + Nicotinamide adenine dinucleotide phosphate + Carboxyspermidine  (cytosol)
   Genes: WP_085806618.1

3. Carboxynorspermidine decarboxylase, EC 4.1.1.96
   H+ + Carboxyspermidine => CO2 + Spermidine  (cytosol)
   Genes: WP_085806619.1

4. Ornithine transacetylase, EC 2.3.1.35
   N2-Acetyl-L-ornithine + L-Glutamate <=> N-Acetyl-L-glutamate + Ornithine  (cytosol)
   Genes: WP_085803975.1 or WP_085804877.1

5. Phosphoserine:homoserine phosphotransferase
   L-Homoserine + O-Phospho-L-serine => O-Phospho-L-homoserine + L-Serine  (cytosol)

Genes: WP_085806304.1, WP_085806619.1, WP_085806618.1, WP_085803975.1, WP_085804877.1